Clusters of the STRING functional association network
Organism: Laodelphax striatellus

PR-DUB complex, and Host cell factor: A0A482WFR3 (Ubiquitin carboxyl-terminal hydrolase); A0A482WI12 (Uncharacterized protein); A0A482WZE4 (Uncharacterized protein); A0A482XFC9 (PHD_3 domain-containing protein); A0A482XFY7 (ASXH domain-containing protein); A0A482XMJ0 (TPR_REGION domain-containing protein)
NSL complex, and beta-catenin-TCF complex: A0A482WID9 (BCL9 domain-containing protein); A0A482WPB0 (FHA domain-containing protein); A0A482WR65 (Uncharacterized protein); A0A482WYK2 (PEHE domain-containing protein); A0A482X4X2 (Uncharacterized protein); A0A482X8C3 (Uncharacterized protein); A0A482X9P8 (DLH domain-containing protein); A0A482XAX7 (Uncharacterized protein); A0A482XF99 (Histone acetyltransferase); A0A482XJJ0 (PHD-type domain-containing protein)
NSL complex: A0A482WPB0 (FHA domain-containing protein); A0A482WR65 (Uncharacterized protein); A0A482WYK2 (PEHE domain-containing protein); A0A482X9P8 (DLH domain-containing protein); A0A482XAX7 (Uncharacterized protein)
Fork head domain, and Methyltransferase domain 25: A0A482WF72 (Fork-head domain-containing protein); A0A482WG60 (Fork-head domain-containing protein); A0A482WIV9 (Uncharacterized protein); A0A482WIZ9 (Fork-head domain-containing protein); A0A482WKK2 (Fork-head domain-containing protein); A0A482WZR8 (GATA-type domain-containing protein); A0A482X7H4 (Fork-head domain-containing protein); A0A482XBQ1 (Methyltransf_25 domain-containing protein); A0A482XGV7 (Fork-head domain-containing protein); A0A482XK50 (Fork-head domain-containing protein); A0A482XKE1 (Fork-head domain-containing protein); A0A482XTY6 (Fork-head domain-containing protein)
Fork head domain: A0A482WF72 (Fork-head domain-containing protein); A0A482WG60 (Fork-head domain-containing protein); A0A482WKK2 (Fork-head domain-containing protein); A0A482WZR8 (GATA-type domain-containing protein); A0A482XGV7 (Fork-head domain-containing protein); A0A482XKE1 (Fork-head domain-containing protein)
Mixed, incl. Negative regulation of NOTCH4 signaling, and Regulation of nuclear cell cycle DNA replication: A0A482WLX8 (Uncharacterized protein); A0A482WSM0 (Uncharacterized protein); A0A482WVF0 (Uncharacterized protein); A0A482X2A1 (Delta-like protein); A0A482X2A2 (Uncharacterized protein); A0A482X9D4 (Uncharacterized protein); A0A482XCZ5 (Uncharacterized protein)
Mixed, incl. Importin beta family, and DNA-binding transcription repressor activity, RNA polymerase II-specific: A0A482WMS6 (Uncharacterized protein); A0A482X198 (Uncharacterized protein); A0A482X707 (Uncharacterized protein); A0A482XAN2 (Uncharacterized protein); A0A482XL14 (Uncharacterized protein); A0A482XNQ7 (Uncharacterized protein)
Hedgehog signaling pathway - fly, and Zinc finger C2H2 superfamily: A0A482WFW7 (Uncharacterized protein); A0A482WHZ2 (Uncharacterized protein); A0A482WI18 (Uncharacterized protein); A0A482WJV7 (Uncharacterized protein); A0A482WK93 (Uncharacterized protein); A0A482WM35 (Uncharacterized protein); A0A482WNW4 (Hedgehog protein); A0A482WS07 (Uncharacterized protein); A0A482WTT1 (Uncharacterized protein); A0A482WU72 (Uncharacterized protein); A0A482WUC5 (Uncharacterized protein); A0A482WUP0 (Uncharacterized protein); A0A482WVI2 (Uncharacterized protein); A0A482WW78 (Uncharacterized protein); A0A482WWQ3 (Uncharacterized protein); A0A482WWU1 (Kinesin motor domain-containing protein); A0A482WX31 (Uncharacterized protein); A0A482WYK6 (Uncharacterized protein); A0A482WZG4 (Uncharacterized protein); A0A482WZP3 (Uncharacterized protein); A0A482X0R8 (Uncharacterized protein); A0A482X1E3 (Uncharacterized protein); A0A482X1I4 (Uncharacterized protein); A0A482X280 (Uncharacterized protein); A0A482X387 (SSD domain-containing protein); A0A482X4I3 (Uncharacterized protein); A0A482X5Y2 (Uncharacterized protein); A0A482X6J4 (SSD domain-containing protein); A0A482X939 (Uncharacterized protein); A0A482XAG6 (Protein kinase domain-containing protein); A0A482XAH7 (Uncharacterized protein); A0A482XC33 (Uncharacterized protein); A0A482XC71 (Uncharacterized protein); A0A482XCP0 (Uncharacterized protein); A0A482XCX2 (Uncharacterized protein); A0A482XDI3 (Uncharacterized protein); A0A482XDK4 (Protein kinase domain-containing protein); A0A482XFE6 (Uncharacterized protein); A0A482XFK7 (Uncharacterized protein); A0A482XFX9 (GDNF domain-containing protein); A0A482XGA6 (Uncharacterized protein); A0A482XIS0 (Uncharacterized protein); A0A482XIS8 (CULLIN_2 domain-containing protein); A0A482XJH0 (Uncharacterized protein); A0A482XJS5 (Uncharacterized protein); A0A482XKI9 (Uncharacterized protein); A0A482XLW9 (Uncharacterized protein); A0A482XN36 (SUFU domain-containing protein); A0A482XN96 (Uncharacterized protein); A0A482XNT6 (Uncharacterized protein); A0A482XQP2 (Uncharacterized protein); A0A482XRA3 (Uncharacterized protein); A0A482XS72 (Uncharacterized protein); A0A482XSQ7 (Uncharacterized protein); A0A482XW92 (Uncharacterized protein)
Hedgehog signaling pathway - fly, and Zinc finger C2H2 superfamily: A0A482WHZ2 (Uncharacterized protein); A0A482WI18 (Uncharacterized protein); A0A482WJV7 (Uncharacterized protein); A0A482WK93 (Uncharacterized protein); A0A482WM35 (Uncharacterized protein); A0A482WNW4 (Hedgehog protein); A0A482WS07 (Uncharacterized protein); A0A482WTT1 (Uncharacterized protein); A0A482WU72 (Uncharacterized protein); A0A482WUP0 (Uncharacterized protein); A0A482WVI2 (Uncharacterized protein); A0A482WW78 (Uncharacterized protein); A0A482WWQ3 (Uncharacterized protein); A0A482WWU1 (Kinesin motor domain-containing protein); A0A482WX31 (Uncharacterized protein); A0A482WZG4 (Uncharacterized protein); A0A482WZP3 (Uncharacterized protein); A0A482X0R8 (Uncharacterized protein); A0A482X1E3 (Uncharacterized protein); A0A482X1I4 (Uncharacterized protein); A0A482X280 (Uncharacterized protein); A0A482X387 (SSD domain-containing protein); A0A482X4I3 (Uncharacterized protein); A0A482X5Y2 (Uncharacterized protein); A0A482X6J4 (SSD domain-containing protein); A0A482X939 (Uncharacterized protein); A0A482XAG6 (Protein kinase domain-containing protein); A0A482XAH7 (Uncharacterized protein); A0A482XC33 (Uncharacterized protein); A0A482XC71 (Uncharacterized protein); A0A482XCP0 (Uncharacterized protein); A0A482XCX2 (Uncharacterized protein); A0A482XDI3 (Uncharacterized protein); A0A482XDK4 (Protein kinase domain-containing protein); A0A482XFE6 (Uncharacterized protein); A0A482XFK7 (Uncharacterized protein); A0A482XFX9 (GDNF domain-containing protein); A0A482XGA6 (Uncharacterized protein); A0A482XIS8 (CULLIN_2 domain-containing protein); A0A482XJS5 (Uncharacterized protein); A0A482XKI9 (Uncharacterized protein); A0A482XLW9 (Uncharacterized protein); A0A482XN36 (SUFU domain-containing protein); A0A482XN96 (Uncharacterized protein); A0A482XNT6 (Uncharacterized protein); A0A482XQP2 (Uncharacterized protein); A0A482XRA3 (Uncharacterized protein); A0A482XS72 (Uncharacterized protein); A0A482XSQ7 (Uncharacterized protein); A0A482XW92 (Uncharacterized protein)
Hedgehog signaling pathway - fly, and Zinc finger C2H2 superfamily: A0A482WHZ2 (Uncharacterized protein); A0A482WI18 (Uncharacterized protein); A0A482WJV7 (Uncharacterized protein); A0A482WK93 (Uncharacterized protein); A0A482WNW4 (Hedgehog protein); A0A482WS07 (Uncharacterized protein); A0A482WTT1 (Uncharacterized protein); A0A482WU72 (Uncharacterized protein); A0A482WUP0 (Uncharacterized protein); A0A482WVI2 (Uncharacterized protein); A0A482WW78 (Uncharacterized protein); A0A482WWQ3 (Uncharacterized protein); A0A482WWU1 (Kinesin motor domain-containing protein); A0A482WZG4 (Uncharacterized protein); A0A482WZP3 (Uncharacterized protein); A0A482X0R8 (Uncharacterized protein); A0A482X1I4 (Uncharacterized protein); A0A482X280 (Uncharacterized protein); A0A482X387 (SSD domain-containing protein); A0A482X5Y2 (Uncharacterized protein); A0A482X6J4 (SSD domain-containing protein); A0A482X939 (Uncharacterized protein); A0A482XAG6 (Protein kinase domain-containing protein); A0A482XAH7 (Uncharacterized protein); A0A482XC33 (Uncharacterized protein); A0A482XCX2 (Uncharacterized protein); A0A482XDI3 (Uncharacterized protein); A0A482XDK4 (Protein kinase domain-containing protein); A0A482XFK7 (Uncharacterized protein); A0A482XFX9 (GDNF domain-containing protein); A0A482XGA6 (Uncharacterized protein); A0A482XIS8 (CULLIN_2 domain-containing protein); A0A482XJS5 (Uncharacterized protein); A0A482XKI9 (Uncharacterized protein); A0A482XLW9 (Uncharacterized protein); A0A482XN36 (SUFU domain-containing protein); A0A482XN96 (Uncharacterized protein); A0A482XNT6 (Uncharacterized protein); A0A482XQP2 (Uncharacterized protein); A0A482XRA3 (Uncharacterized protein); A0A482XS72 (Uncharacterized protein); A0A482XSQ7 (Uncharacterized protein); A0A482XW92 (Uncharacterized protein)
Hedgehog signaling pathway - fly, and Smoothened signaling pathway: A0A482WJV7 (Uncharacterized protein); A0A482WK93 (Uncharacterized protein); A0A482WNW4 (Hedgehog protein); A0A482WU72 (Uncharacterized protein); A0A482WUP0 (Uncharacterized protein); A0A482WVI2 (Uncharacterized protein); A0A482WW78 (Uncharacterized protein); A0A482WWU1 (Kinesin motor domain-containing protein); A0A482X387 (SSD domain-containing protein); A0A482X6J4 (SSD domain-containing protein); A0A482X939 (Uncharacterized protein); A0A482XAG6 (Protein kinase domain-containing protein); A0A482XCX2 (Uncharacterized protein); A0A482XDI3 (Uncharacterized protein); A0A482XDK4 (Protein kinase domain-containing protein); A0A482XFX9 (GDNF domain-containing protein); A0A482XIS8 (CULLIN_2 domain-containing protein); A0A482XLW9 (Uncharacterized protein); A0A482XN36 (SUFU domain-containing protein); A0A482XNT6 (Uncharacterized protein); A0A482XQP2 (Uncharacterized protein); A0A482XS72 (Uncharacterized protein); A0A482XSQ7 (Uncharacterized protein)
Smoothened signaling pathway, and Nuclear protein quality control by the ubiquitin-proteasome system: A0A482WJV7 (Uncharacterized protein); A0A482WNW4 (Hedgehog protein); A0A482WU72 (Uncharacterized protein); A0A482WVI2 (Uncharacterized protein); A0A482WWU1 (Kinesin motor domain-containing protein); A0A482X387 (SSD domain-containing protein); A0A482X6J4 (SSD domain-containing protein); A0A482X939 (Uncharacterized protein); A0A482XAG6 (Protein kinase domain-containing protein); A0A482XCX2 (Uncharacterized protein); A0A482XDK4 (Protein kinase domain-containing protein); A0A482XFX9 (GDNF domain-containing protein); A0A482XIS8 (CULLIN_2 domain-containing protein); A0A482XLW9 (Uncharacterized protein); A0A482XN36 (SUFU domain-containing protein); A0A482XNT6 (Uncharacterized protein); A0A482XQP2 (Uncharacterized protein); A0A482XSQ7 (Uncharacterized protein)
Hedgehog signaling pathway - fly: A0A482WJV7 (Uncharacterized protein); A0A482WU72 (Uncharacterized protein); A0A482WVI2 (Uncharacterized protein); A0A482WWU1 (Kinesin motor domain-containing protein); A0A482X939 (Uncharacterized protein); A0A482XAG6 (Protein kinase domain-containing protein); A0A482XCX2 (Uncharacterized protein); A0A482XDK4 (Protein kinase domain-containing protein); A0A482XIS8 (CULLIN_2 domain-containing protein); A0A482XLW9 (Uncharacterized protein); A0A482XN36 (SUFU domain-containing protein); A0A482XNT6 (Uncharacterized protein); A0A482XSQ7 (Uncharacterized protein)
Hedgehog signaling complex, and Activation of SMO: A0A482WU72 (Uncharacterized protein); A0A482WWU1 (Kinesin motor domain-containing protein); A0A482X939 (Uncharacterized protein); A0A482XDK4 (Protein kinase domain-containing protein); A0A482XLW9 (Uncharacterized protein)
Ligand-receptor interactions, and Patched ligand maturation: A0A482WNW4 (Hedgehog protein); A0A482X387 (SSD domain-containing protein); A0A482X6J4 (SSD domain-containing protein); A0A482XFX9 (GDNF domain-containing protein); A0A482XQP2 (Uncharacterized protein)
Mixed, incl. Zinc-finger associated domain (zf-AD), and Zinc finger domain in CG10631, C. elegans LIN-15B and human P52rIPK.: A0A482WHZ2 (Uncharacterized protein); A0A482WS07 (Uncharacterized protein); A0A482WTT1 (Uncharacterized protein); A0A482WWQ3 (Uncharacterized protein); A0A482WZG4 (Uncharacterized protein); A0A482WZP3 (Uncharacterized protein); A0A482X1I4 (Uncharacterized protein); A0A482X280 (Uncharacterized protein); A0A482X5Y2 (Uncharacterized protein); A0A482XC33 (Uncharacterized protein); A0A482XJS5 (Uncharacterized protein); A0A482XKI9 (Uncharacterized protein); A0A482XN96 (Uncharacterized protein); A0A482XRA3 (Uncharacterized protein); A0A482XW92 (Uncharacterized protein)
Zinc finger C2H2 superfamily: A0A482WTT1 (Uncharacterized protein); A0A482WWQ3 (Uncharacterized protein); A0A482WZG4 (Uncharacterized protein); A0A482WZP3 (Uncharacterized protein); A0A482XRA3 (Uncharacterized protein)
THAP-type zinc finger, and Zinc-finger associated domain (zf-AD): A0A482WS07 (Uncharacterized protein); A0A482X280 (Uncharacterized protein); A0A482X5Y2 (Uncharacterized protein); A0A482XC33 (Uncharacterized protein); A0A482XW92 (Uncharacterized protein)
Zinc-finger associated domain (zf-AD), and Zinc finger C2H2 superfamily: A0A482WFW7 (Uncharacterized protein); A0A482WUC5 (Uncharacterized protein); A0A482WYK6 (Uncharacterized protein); A0A482XIS0 (Uncharacterized protein); A0A482XJH0 (Uncharacterized protein)
Zinc finger C2H2 superfamily: A0A482WGR3 (Uncharacterized protein); A0A482WLH9 (Uncharacterized protein); A0A482WM05 (Uncharacterized protein); A0A482WMK4 (Uncharacterized protein); A0A482WMM5 (Uncharacterized protein); A0A482WSM9 (Uncharacterized protein); A0A482WT15 (Uncharacterized protein); A0A482WUT6 (Uncharacterized protein); A0A482WW94 (Uncharacterized protein); A0A482WWU7 (Uncharacterized protein); A0A482WX25 (Uncharacterized protein); A0A482WXR4 (Uncharacterized protein); A0A482WZE0 (Uncharacterized protein); A0A482X0F4 (Uncharacterized protein); A0A482X0S7 (Uncharacterized protein); A0A482X0V3 (Uncharacterized protein); A0A482X1K4 (Uncharacterized protein); A0A482X1U1 (Uncharacterized protein); A0A482X2L2 (Uncharacterized protein); A0A482XCF7 (Uncharacterized protein); A0A482XDI5 (Uncharacterized protein); A0A482XIP0 (Uncharacterized protein); A0A482XSR1 (Uncharacterized protein)
Mostly uncharacterized, incl. Histone methyltransferase activity (H3-K9 specific), and The THAP domain is a putative DNA-binding domain (DBD) and probably also binds a zinc ion. It features the conserved C2CH architecture (consensus sequence: Cys - 2-4 residues - Cys - 35-50 residues - Cys - 2 residues - His). Other universal features ...: A0A482WGR3 (Uncharacterized protein); A0A482WM05 (Uncharacterized protein); A0A482WMK4 (Uncharacterized protein); A0A482WSM9 (Uncharacterized protein); A0A482WWU7 (Uncharacterized protein); A0A482WX25 (Uncharacterized protein); A0A482X0F4 (Uncharacterized protein); A0A482X0S7 (Uncharacterized protein); A0A482X0V3 (Uncharacterized protein); A0A482X1K4 (Uncharacterized protein); A0A482X1U1 (Uncharacterized protein); A0A482XCF7 (Uncharacterized protein)
Mixed, incl. Histone methyltransferase activity (H3-K9 specific), and The THAP domain is a putative DNA-binding domain (DBD) and probably also binds a zinc ion. It features the conserved C2CH architecture (consensus sequence: Cys - 2-4 residues - Cys - 35-50 residues - Cys - 2 residues - His). Other universal features ...: A0A482WSM9 (Uncharacterized protein); A0A482WWU7 (Uncharacterized protein); A0A482WX25 (Uncharacterized protein); A0A482X0S7 (Uncharacterized protein); A0A482X1K4 (Uncharacterized protein); A0A482XCF7 (Uncharacterized protein)
Zinc finger C2H2 superfamily: A0A482WLH9 (Uncharacterized protein); A0A482WMM5 (Uncharacterized protein); A0A482WT15 (Uncharacterized protein); A0A482WUT6 (Uncharacterized protein); A0A482WW94 (Uncharacterized protein); A0A482WXR4 (Uncharacterized protein); A0A482WZE0 (Uncharacterized protein); A0A482X2L2 (Uncharacterized protein); A0A482XDI5 (Uncharacterized protein); A0A482XIP0 (Uncharacterized protein); A0A482XSR1 (Uncharacterized protein)
Zinc-finger associated domain (zf-AD), and Zinc finger C2H2 superfamily: A0A482WLH9 (Uncharacterized protein); A0A482WT15 (Uncharacterized protein); A0A482WXR4 (Uncharacterized protein); A0A482WZE0 (Uncharacterized protein); A0A482XIP0 (Uncharacterized protein)
Mixed, incl. DNA-binding transcription repressor activity, RNA polymerase II-specific, and Zinc-finger associated domain (zf-AD): A0A482WF65 (Uncharacterized protein); A0A482WIE6 (Uncharacterized protein); A0A482WPR2 (Uncharacterized protein); A0A482WU63 (C2H2-type domain-containing protein); A0A482WXS5 (Uncharacterized protein); A0A482X0E4 (Uncharacterized protein); A0A482X2F0 (Uncharacterized protein); A0A482X334 (Uncharacterized protein); A0A482XJS7 (Uncharacterized protein); A0A482XSY8 (Uncharacterized protein); A0A482XVZ3 (Uncharacterized protein)
DNA-binding transcription repressor activity, RNA polymerase II-specific, and Zinc finger C2H2 superfamily: A0A482WF65 (Uncharacterized protein); A0A482WPR2 (Uncharacterized protein); A0A482WXS5 (Uncharacterized protein); A0A482X2F0 (Uncharacterized protein); A0A482X334 (Uncharacterized protein); A0A482XVZ3 (Uncharacterized protein)
Cyclic nucleotide-dependent protein kinase activity, and GPER1 signaling: A0A482WJ85 (Uncharacterized protein); A0A482WNG7 (Uncharacterized protein); A0A482WPS0 (Cyclic nucleotide-binding domain-containing protein); A0A482WPS9 (Tudor domain-containing protein); A0A482WVA0 (Uncharacterized protein); A0A482X0H3 (Uncharacterized protein); A0A482X0R7 (Cyclic nucleotide-binding domain-containing protein); A0A482X499 (Uncharacterized protein); A0A482XAA4 (RGS domain-containing protein); A0A482XE05 (Uncharacterized protein); A0A482XIN7 (Uncharacterized protein); A0A482XJ83 (Uncharacterized protein); A0A482XS37 (Uncharacterized protein); A0A482XW06 (Uncharacterized protein)
Cyclic nucleotide-dependent protein kinase activity, and cAMP: A0A482WPS0 (Cyclic nucleotide-binding domain-containing protein); A0A482WPS9 (Tudor domain-containing protein); A0A482WVA0 (Uncharacterized protein); A0A482X0H3 (Uncharacterized protein); A0A482X499 (Uncharacterized protein); A0A482XAA4 (RGS domain-containing protein); A0A482XS37 (Uncharacterized protein)
Zinc finger C2H2 superfamily, and Extracellular transport: A0A482WFA9 (Uncharacterized protein); A0A482WFW8 (Uncharacterized protein); A0A482WGA4 (Uncharacterized protein); A0A482WGG1 (Uncharacterized protein); A0A482WHN6 (Uncharacterized protein); A0A482WHR2 (Uncharacterized protein); A0A482WJ10 (Uncharacterized protein); A0A482WJ71 (Uncharacterized protein); A0A482WJB8 (Uncharacterized protein); A0A482WKU3 (Uncharacterized protein); A0A482WMD0 (CFAP91 domain-containing protein); A0A482WN69 (Uncharacterized protein); A0A482WQG1 (Uncharacterized protein); A0A482WQV6 (Uncharacterized protein); A0A482WRH2 (Uncharacterized protein); A0A482WT60 (Uncharacterized protein); A0A482WT74 (Calpain catalytic domain-containing protein); A0A482WTQ3 (Uncharacterized protein); A0A482WUR8 (Uncharacterized protein); A0A482WVD0 (C2H2-type domain-containing protein); A0A482WVG8 (Myotubularin phosphatase domain-containing protein); A0A482WW17 (Myotubularin phosphatase domain-containing protein); A0A482WX68 (Uncharacterized protein); A0A482X0Y1 (Uncharacterized protein); A0A482X115 (Uncharacterized protein); A0A482X181 (BTB domain-containing protein); A0A482X1Y6 (Uncharacterized protein); A0A482X245 (Uncharacterized protein); A0A482X3Q2 (Uncharacterized protein); A0A482X495 (Uncharacterized protein); A0A482X6K6 (Uncharacterized protein); A0A482XAR1 (Uncharacterized protein); A0A482XBJ0 (Uncharacterized protein); A0A482XBV2 (Uncharacterized protein); A0A482XCB6 (Uncharacterized protein); A0A482XCD5 (Uncharacterized protein); A0A482XCL6 (Uncharacterized protein); A0A482XDK2 (Uncharacterized protein); A0A482XEA8 (Uncharacterized protein); A0A482XEJ1 (C3H1-type domain-containing protein); A0A482XES4 (SERPIN domain-containing protein); A0A482XFC2 (calpain_III domain-containing protein); A0A482XHH9 (Uncharacterized protein); A0A482XIA3 (Uncharacterized protein); A0A482XIY1 (Uncharacterized protein); A0A482XKH3 (Uncharacterized protein); A0A482XKP9 (Uncharacterized protein); A0A482XLQ4 (Uncharacterized protein); A0A482XN03 (Uncharacterized protein); A0A482XNF7 (Uncharacterized protein); A0A482XNH2 (Uncharacterized protein); A0A482XPC2 (Uncharacterized protein); A0A482XPI1 (Uncharacterized protein); A0A482XR09 (MYND-type domain-containing protein); A0A482XR33 (Uncharacterized protein); A0A482XRF6 (Uncharacterized protein); A0A482XS98 (Uncharacterized protein); A0A482XTD5 (Uncharacterized protein); A0A482XV23 (Uncharacterized protein)
Mostly uncharacterized, incl. Extracellular transport, and Peptidase C2, calpain, domain III: A0A482WFA9 (Uncharacterized protein); A0A482WFW8 (Uncharacterized protein); A0A482WGA4 (Uncharacterized protein); A0A482WGG1 (Uncharacterized protein); A0A482WJ10 (Uncharacterized protein); A0A482WMD0 (CFAP91 domain-containing protein); A0A482WQG1 (Uncharacterized protein); A0A482WQV6 (Uncharacterized protein); A0A482WT74 (Calpain catalytic domain-containing protein); A0A482WTQ3 (Uncharacterized protein); A0A482WVD0 (C2H2-type domain-containing protein); A0A482WVG8 (Myotubularin phosphatase domain-containing protein); A0A482WW17 (Myotubularin phosphatase domain-containing protein); A0A482X181 (BTB domain-containing protein); A0A482X6K6 (Uncharacterized protein); A0A482XAR1 (Uncharacterized protein); A0A482XBJ0 (Uncharacterized protein); A0A482XDK2 (Uncharacterized protein); A0A482XEA8 (Uncharacterized protein); A0A482XEJ1 (C3H1-type domain-containing protein); A0A482XES4 (SERPIN domain-containing protein); A0A482XFC2 (calpain_III domain-containing protein); A0A482XHH9 (Uncharacterized protein); A0A482XIA3 (Uncharacterized protein); A0A482XIY1 (Uncharacterized protein); A0A482XKP9 (Uncharacterized protein); A0A482XNF7 (Uncharacterized protein); A0A482XNH2 (Uncharacterized protein); A0A482XPC2 (Uncharacterized protein); A0A482XR09 (MYND-type domain-containing protein); A0A482XR33 (Uncharacterized protein); A0A482XS98 (Uncharacterized protein); A0A482XTD5 (Uncharacterized protein); A0A482XV23 (Uncharacterized protein)
Mixed, incl. Extracellular transport, and Peptidase C2, calpain, domain III: A0A482WFA9 (Uncharacterized protein); A0A482WFW8 (Uncharacterized protein); A0A482WGA4 (Uncharacterized protein); A0A482WMD0 (CFAP91 domain-containing protein); A0A482WQG1 (Uncharacterized protein); A0A482WQV6 (Uncharacterized protein); A0A482WT74 (Calpain catalytic domain-containing protein); A0A482WTQ3 (Uncharacterized protein); A0A482WVD0 (C2H2-type domain-containing protein); A0A482WVG8 (Myotubularin phosphatase domain-containing protein); A0A482WW17 (Myotubularin phosphatase domain-containing protein); A0A482X181 (BTB domain-containing protein); A0A482X6K6 (Uncharacterized protein); A0A482XBJ0 (Uncharacterized protein); A0A482XDK2 (Uncharacterized protein); A0A482XEA8 (Uncharacterized protein); A0A482XEJ1 (C3H1-type domain-containing protein); A0A482XES4 (SERPIN domain-containing protein); A0A482XFC2 (calpain_III domain-containing protein); A0A482XHH9 (Uncharacterized protein); A0A482XIA3 (Uncharacterized protein); A0A482XIY1 (Uncharacterized protein); A0A482XKP9 (Uncharacterized protein); A0A482XNH2 (Uncharacterized protein); A0A482XPC2 (Uncharacterized protein); A0A482XR33 (Uncharacterized protein); A0A482XTD5 (Uncharacterized protein); A0A482XV23 (Uncharacterized protein)
Mixed, incl. Extracellular transport, and Peptidase C2, calpain, domain III: A0A482WMD0 (CFAP91 domain-containing protein); A0A482WQG1 (Uncharacterized protein); A0A482WQV6 (Uncharacterized protein); A0A482WT74 (Calpain catalytic domain-containing protein); A0A482WTQ3 (Uncharacterized protein); A0A482WVD0 (C2H2-type domain-containing protein); A0A482WVG8 (Myotubularin phosphatase domain-containing protein); A0A482WW17 (Myotubularin phosphatase domain-containing protein); A0A482X181 (BTB domain-containing protein); A0A482XBJ0 (Uncharacterized protein); A0A482XDK2 (Uncharacterized protein); A0A482XEA8 (Uncharacterized protein); A0A482XFC2 (calpain_III domain-containing protein); A0A482XHH9 (Uncharacterized protein); A0A482XIA3 (Uncharacterized protein); A0A482XIY1 (Uncharacterized protein); A0A482XNH2 (Uncharacterized protein); A0A482XPC2 (Uncharacterized protein); A0A482XR33 (Uncharacterized protein); A0A482XTD5 (Uncharacterized protein); A0A482XV23 (Uncharacterized protein)
